MapMan bin: Lipid metabolism > fatty acid biosynthesis > endoplasmic reticulum-localized fatty acid elongase (FAE) system > fatty acid elongation complex > 3-ketoacyl-CoA reductase (KCR)
Species: Digitaria exilis
Database: MapMan bin assignment (PLAZA 5.0)
Identifier: 5.1.6.1.1
Parent bin: Lipid metabolism > fatty acid biosynthesis > endoplasmic reticulum-localized fatty acid elongase (FAE) system > fatty acid elongation complex

Genes assigned to this bin (18):
Dexi1B01G0018130, Dexi4A01G0012020, Dexi1A01G0019500, Dexi8A01G0010890, Dexi8B01G0009680, Dexi4A01G0012070, Dexi4A01G0012030, Dexi4A01G0012050, Dexi4A01G0012300, Dexi7B01G0011230, Dexi7A01G0010400, Dexi4B01G0012100, Dexi7A01G0010390, Dexi7B01G0011240, Dexi4B01G0012110, DexiUA01G0017730, Dexi4B01G0012120, Dexi4B01G0012370
